Type IX secretion/gliding motility system in Cyclobacterium marinum DSM 745

Genome GCF_000222485.1 (Bacteroidota); 14 of 17 orthologous groups present.

- PorL, Type IX secretion system/gliding motility motor stator component PorL/GldL (COG6064): CYCMA_RS05655 (WP_041934571.1, 269 aa)
- PorM, Type IX secretion system/gliding motility motor rotor component PorM/GldM (COG6065): CYCMA_RS05650 (WP_014019216.1, 533 aa)
- PorN, Type IX secretion system/gliding motility periplasmic component PorN/GldN, forms PorK-PorN ring (COG6066): CYCMA_RS05645 (WP_014019215.1, 274 aa)
- PorP, Outer membrane porin, includes type IX secretion system component PorP/SprF (COG6067): CYCMA_RS02150 (WP_014018511.1, 324 aa), CYCMA_RS05665 (WP_014019219.1, 324 aa), CYCMA_RS06600 (WP_014019405.1, 324 aa), CYCMA_RS13575 (WP_262485337.1, 344 aa), CYCMA_RS14135 (WP_014020884.1, 341 aa), CYCMA_RS19950 (WP_014022023.1, 343 aa), CYCMA_RS19960 (WP_052316266.1, 342 aa)
- PorT, Type IX secretion system outer membrane porin PorT/SprT, contains beta-barrel domain (COG6069): CYCMA_RS03995 (WP_014018882.1, 197 aa), CYCMA_RS04420 (WP_014018967.1, 194 aa), CYCMA_RS08980 (WP_014019868.1, 259 aa), CYCMA_RS10325 (WP_014020137.1, 212 aa), CYCMA_RS13640 (WP_014020790.1, 244 aa), CYCMA_RS13880 (WP_014020835.1, 194 aa), CYCMA_RS23055 (WP_014022632.1, 210 aa)
- PorU, Type IX secretion system sortase component PorU (COG6070): CYCMA_RS02390 (WP_014018561.1, 1083 aa)
- PorV, Type IX secretion system outer membrane component PorV/LptO (COG6071): CYCMA_RS02395 (WP_014018562.1, 404 aa)
- PorW, Type IX secretion system component PorW/SprE, contains TPR repeats (COG6072): CYCMA_RS05630 (WP_242067918.1, 848 aa)
- Plug, Type IX secretion system periplasmic plug component (COG6074): CYCMA_RS00630 (WP_014018206.1, 424 aa)
- PorX, Response regulator PorX of type IX secretion system, combines REC and PglZ domains (COG6076): CYCMA_RS04530 (WP_014018990.1, 517 aa)
- SprA, Type IX secretion system outer membrane translocon component Sov/SprA (COG6073): CYCMA_RS02270 (WP_081474718.1, 2360 aa)
- SprB, Cell surface protein, contains SprB repeat of type IX secretion system (COG6075): CYCMA_RS25245 (WP_169313252.1, 936 aa), CYCMA_RS25565 (WP_052316265.1, 1890 aa), CYCMA_RS25570 (WP_244874461.1, 1849 aa)
- CTD-A, Type IX system secreted protein, contains C-terminal sorting domain type A (COG6083): CYCMA_RS01850 (WP_157466592.1, 1146 aa), CYCMA_RS03595 (WP_014018799.1, 3154 aa), CYCMA_RS03675 (WP_014018815.1, 1683 aa), CYCMA_RS03775 (WP_014018836.1, 1526 aa), CYCMA_RS03780 (WP_014018837.1, 1554 aa), CYCMA_RS06280 (WP_014019341.1, 936 aa), CYCMA_RS07995 (WP_014019668.1, 708 aa), CYCMA_RS11795 (WP_014020425.1, 237 aa), CYCMA_RS12195 (WP_081474734.1, 709 aa), CYCMA_RS14055 (WP_014020870.1, 1148 aa), CYCMA_RS15600 (WP_014021173.1, 2871 aa), CYCMA_RS15770 (WP_014021207.1, 1720 aa), CYCMA_RS17145 (WP_014021473.1, 1006 aa), CYCMA_RS17155 (WP_014021475.1, 607 aa), CYCMA_RS19735 (WP_014021979.1, 1253 aa), CYCMA_RS20115 (WP_014022058.1, 2704 aa), CYCMA_RS21040 (WP_014022241.1, 541 aa), CYCMA_RS25270 (WP_014018806.1, 1602 aa), CYCMA_RS25625 (WP_014022393.1, 1097 aa), CYCMA_RS25630 (WP_014022394.1, 1485 aa), CYCMA_RS25645 (WP_014022474.1, 482 aa), CYCMA_RS26470 (WP_014022392.1, 1698 aa)
- CTD-B, Type IX system secreted protein, contains C-terminal sorting domain type B (COG6085): CYCMA_RS02145 (WP_014018510.1, 1455 aa), CYCMA_RS04460 (WP_014018976.1, 924 aa), CYCMA_RS07120 (WP_014019501.1, 1427 aa), CYCMA_RS13580 (WP_014020778.1, 1696 aa), CYCMA_RS14130 (WP_014020883.1, 773 aa), CYCMA_RS25245 (WP_169313252.1, 936 aa), CYCMA_RS25305 (WP_014019406.1, 980 aa), CYCMA_RS25565 (WP_052316265.1, 1890 aa), CYCMA_RS25570 (WP_244874461.1, 1849 aa)
Not found in this genome: PorK (COG6063), PorQ (COG6068), CTD-C (COG6086)
